S-adenosyl-L-methionine biosynthesis in Azomonas agilis

Class: Amino-acid biosynthesis. Proteins placed by automatic annotation (unreviewed entries).

Sub-pathway: S-adenosyl-L-methionine from L-methionine
Step 1 of 1: methionine adenosyltransferase (EC 2.5.1.6). Genes: metK (LX59_00329, A0A562J2R6)
  L-methionine + ATP + H2O = S-adenosyl-L-methionine + phosphate + diphosphate [RHEA:21080]
